Organism: Homo sapiens
Evidence: text mining, prediction, high-throughput screens or automatic expansion of pathway diagrams; not curated as such by hand

Text-mined or predicted regulation:
Transcription factors without a cited paper, each regulates transcription of [this gene product]: CTCF, EGR1, STAT1, TFAP2C [PAZAR, DoRothEA confidence D]

Target: MAP6D1
Identifier: Q9H9H5
Protein name: MAP6 domain-containing protein 1